Proline biosynthesis in Acidianus hospitalis W1

Genome GCF_000213215.1 (Crenarchaeota); 2 of 4 orthologous groups present.

- ProC, Pyrroline-5-carboxylate reductase (COG0345; EC 1.5.1.2): AHOS_RS02280 (WP_048054513.1, 260 aa)
- OCDMu, Ornithine cyclodeaminase (COG2423; EC 4.3.1.12): AHOS_RS05475 (WP_013775861.1, 313 aa), AHOS_RS06510 (WP_013776060.1, 300 aa)
Not found in this genome: ProB (COG0263), ProA (COG0014)
